Slpi
Organism: Rattus norvegicus (translated from human by orthology)
Identifier: F7FFI9

Regulation collected from pathway and interaction resources:
A6K8V8 activates Slpi [HINT, HPRD, Wang; PMID 10702419, 18421166]
Signalling regulators without a cited paper, each inhibits Slpi: Irf1 [Wang]
Signalling regulators without a cited paper, each activates Slpi: Sftpa1 [Wang]
A6HJ62 induces transcription of Slpi [TFactS; PMID 16293640]
A6I0N3 induces transcription of Slpi [ExTRI, NTNU.Curated; PMID 16384861]
Irf1 represses transcription of Slpi [ExTRI, NTNU.Curated, TRRUST, DoRothEA confidence D; PMID 10498899]
Nr3c1 induces transcription of Slpi [ExTRI, NTNU.Curated; PMID 15464020]
Pgr induces transcription of Slpi [ExTRI, NTNU.Curated; PMID 16384861]
Runx2 induces transcription of Slpi [NTNU.Curated; PMID 23287548]
Stat5b induces transcription of Slpi [TFactS; PMID 16293640]
Binding partners, no direction known: A0A8I5ZR21 [HuRI, IntAct; PMID 25416956, 32296183]; A6HJK0 [HPRD, InnateDB, SPIKE; PMID 12526812, 16713569]